A KEGG organism pathway
Organism: Thiothrix lacustris (Prokaryotes > Bacteria > other Gammaproteobacteria > Thiothrix)
The steps and any description are KEGG's general ones. This genome's genes are matched to them by orthology.

Reactions
* Malonyl-CoA + Acyl-carrier protein => Malonyl-[acyl-carrier protein]. Malonyl-CoA + Acyl-carrier protein <=> CoA + Malonyl-[acyl-carrier protein] (R01626, EC 2.3.1.39). Catalysed by [acyl-carrier-protein] S-malonyltransferase: fabD (RCF98_17525).
* Apo-[acyl-carrier protein] => Acyl-carrier protein. CoA + Apo-[acyl-carrier protein] <=> Adenosine 3',5'-bisphosphate + Acyl-carrier protein (R01625, EC 2.7.8.7). Catalysed by holo-[acyl-carrier protein] synthase: acpS (RCF98_14540).

Other genes on the map
* RCF98_06275: acyl carrier protein [K02078]
* acpP (RCF98_17515): acyl carrier protein [K02078]

The pathway described above: Mycolic acid biosynthesis - Thiothrix lacustris
KEGG pathway tlc00074
Class: Metabolism > Lipid metabolism
